# EFNA5
Organism: Homo sapiens
Evidence: text mining, prediction, high-throughput screens or automatic expansion of pathway diagrams; not curated as such by hand
Identifier: P52803
Protein name: Ephrin-A5

Text-mined or predicted regulation:
- AR (Androgen receptor) regulates transcription of EFNA5 [HTRIdb, ReMap, DoRothEA confidence D; PMID 20610535]
- FOXD1 (Forkhead box protein D1) represses transcription of EFNA5 [GEREDB; PMID 19450575]
- Transcription factors without a cited paper, each regulates transcription of EFNA5: AHR, ARNT, ATF2, BACH1, BACH2, BATF, BCL11A, CDX2, CEBPB, CREB1, EBF1, ELF1, ELF3, EOMES, EPAS1, ERG, ESRRA, ETV1, FLI1, FOS, FOSL2, FOXA2, FOXM1, FOXO1, GATA6, GRHL2, GTF2B, HIF1A, HNF1B, HOXA9, HOXB13, IRF1, IRF4, JUN, JUNB, JUND, KDM5B, KLF3, KLF4, KLF6, LHX2, MAFB, MAFF, MAFK, MAX, MEF2A, MEIS1, MYC, MYCN, MYOD1, NANOG, NCOA3, NFIC, NME2, NR1H2, NR2F2, NR3C1, ONECUT1, OTX2, PAX5, PAX6, PBX3, PCGF2, PDX1, PGR, POU2F2, POU4F2, POU5F1, PPARG, PRDM1, PROX1, RBPJ, RELA, REST, RUNX2, RUNX3, SIX2, SMAD3, SOX10, SOX11, SP1, SPI1, STAT3, STAT5B, TAL1, TBX21, TCF12, TCF4, TCF7, TCF7L2, TEAD1, TEAD4, TERF1, TERF2, TP63, TP73, TWIST1, USF1, XBP1, YY1, ZEB1, ZNF143, ZNF750 [ReMap, DoRothEA confidence D]; CEBPA, E2F1, ESR1, FOXA1, FOXP1, GATA2, GATA3, SOX2, TFAP2C, TP53 [PAZAR, ReMap, DoRothEA confidence B]; CTCF, E2F4, EGR1, ETS1, MITF, PRDM14, STAT1, VDR [PAZAR, DoRothEA confidence D]; EP300 [ENCODE-distal]; RUNX1, SOX9 [ARACNe-GTEx, ReMap, DoRothEA confidence C]